Thymidylate biosynthesis in Staphylothermus hellenicus DSM 12710

Genome GCF_000092465.1 (Crenarchaeota); 4 of 7 orthologous groups present.

- NrdD, Anaerobic ribonucleoside-triphosphate reductase (COG1328; EC 1.1.98.6): SHELL_RS06845 (WP_013143684.1, 631 aa)
- Dcd, dCTP deaminase (COG0717; EC 3.5.4.13): SHELL_RS06135 (WP_052833666.1, 102 aa), SHELL_RS06860 (WP_052833678.1, 176 aa)
- ThyX, Thymidylate synthase, FAD-dependent (COG1351; EC 2.1.1.148): SHELL_RS06855 (WP_013143686.1, 324 aa)
- Tmk, Thymidylate kinase (COG0125; EC 2.7.4.9): SHELL_RS00860 (WP_013142511.1, 199 aa), SHELL_RS04120 (WP_013143151.1, 210 aa)
Not found in this genome: Dut (COG0756), Dut2 (COG4508), ThyA (COG0207)
